molybdenum cofactor biosynthesis in Lelliottia amnigena
Subsystem of Lelliottia_amnigena_S18_bc18_testmultiplegenomes (TheMEMOLab/SalmonMicrobialGenomeAtlas_SMGA), a genome-scale metabolic model of Lelliottia amnigena. It holds 6 reactions and 6 genes.
The model file names no subsystems; reactions are grouped by the subsystem or pathway that their identifiers have in BiGG, VMH, KEGG or MetaCyc, so a group may be only a fragment of its pathway.

1. ATP molybdopterin adenylyltransferase (R_rxn16574), EC 2.7.7.75
   ATP + M02488 <-> Diphosphate + 5'-O-{[({[(5aR,8R,9aR)-2-amino-4-oxo-6-sulfanyl-7-sulfido-3,5,5a,8,9a,10-hexahydro-4H-pyrano[3,2-g]pteridin-8-yl]methoxy}phosphinato)oxy]phosphinato}adenosine  (cytosol)
   Genes: Lelliottia_amnigena_S18_bc18__testmultiplegenomes.RAST.CDS.3530

2. adenylyl molybdopterin molybdate molybdate transferase AMP forming (R_rxn16583), EC 2.10.1.1
   H+ + 5'-O-{[({[(5aR,8R,9aR)-2-amino-4-oxo-6-sulfanyl-7-sulfido-3,5,5a,8,9a,10-hexahydro-4H-pyrano[3,2-g]pteridin-8-yl]methoxy}phosphinato)oxy]phosphinato}adenosine + Molybdate -> H2O + AMP + Mo-molybdopterin  (cytosol)
   Genes: Lelliottia_amnigena_S18_bc18__testmultiplegenomes.RAST.CDS.4312

3. adenylyltransferase and sulfurtransferase MOCS3 (R_rxn21729), EC 2.7.7.80
   Diphosphate + Carboxyadenylated-MPT-synthases -> ATP + cpd27484  (cytosol)
   Genes: Lelliottia_amnigena_S18_bc18__testmultiplegenomes.RAST.CDS.4311

4. thiocarboxylated molybdopterin synthase cyclic pyranopterin monophosphate sulfurtransferase (R_rxn24830), EC 2.8.1.12
   M02488 + 2 cpd27484 -> H2O + 8-amino-2,12,12-trihydroxy-4,4a,5a,6,9,10,11,11a,12,12a-decahydro-[1,3,2]dioxaphosphinino[4',5':5,6]pyrano[3,2-g]pteridine 2-oxide + 2 Thiocarboxylated-MPT-synthases  (cytosol)
   Genes: Lelliottia_amnigena_S18_bc18__testmultiplegenomes.RAST.CDS.4255

5. R_rxn45996, EC 4.6.1.17
   H2O + (8S)-3',8-cyclo-7,8-dihydroguanosine 5'-triphosphate <-> Diphosphate + 8-amino-2,12,12-trihydroxy-4,4a,5a,6,9,10,11,11a,12,12a-decahydro-[1,3,2]dioxaphosphinino[4',5':5,6]pyrano[3,2-g]pteridine 2-oxide  (cytosol)
   Genes: Lelliottia_amnigena_S18_bc18__testmultiplegenomes.RAST.CDS.4253

6. R_rxn45425, EC 4.1.99.22
   S-Adenosyl-L-methionine + GTP + A(H2) <-> H+ + L-Methionine + 5'-Deoxyadenosine + an oxidized electron carrier + (8S)-3',8-cyclo-7,8-dihydroguanosine 5'-triphosphate  (cytosol)
   Genes: Lelliottia_amnigena_S18_bc18__testmultiplegenomes.RAST.CDS.4251